# TGF-beta signaling pathway - Branchiostoma floridae (Florida lancelet)
KEGG pathway bfo04350
Organism: Branchiostoma floridae (Florida lancelet) (Eukaryotes > Animals > other Chordates > Cephalochordates)
The steps and any description are KEGG's general ones. This genome's genes are matched to them by orthology.
Class: Environmental Information Processing > Signal transduction

## Interactions and regulation (reference wiring, genes placed by orthology)
- Key: -> activation, -| inhibition, => induced expression, =| repressed expression, --- binding, -+- dissociation, ..> indirect effect, -/- lost interaction, ... state change.
- 118411660 [BMP2]/118427296 [BMP4] -> 118412357 [BMPR1B]/118405722 [ACVR1]
- 118412357 [BMPR1B]/118405722 [ACVR1] -> 118419549 [SMAD5] (phosphorylation)
- 118412357 [BMPR1B]/118405722 [ACVR1] --- 118403893 [BMPR2]; 118412265 [NEO1]
- 118423922 [INHBB] -> 118412357 [BMPR1B]/118405722 [ACVR1]
- 118409670 [RGMA] --- 118412357 [BMPR1B]/118405722 [ACVR1]
- 118419549 [SMAD5] -> 118412430 [SMAD4]
- 118424275 [GREM]/118432413 [GREM] -| 118411660 [BMP2] group (118411660 [BMP2], 118427296 [BMP4], 118404943 [BMP7], 118417252 [GDF5], 118432320 [GDF7], 118432394 [GDF7])
- 118411660 [BMP2] group -> 118403893 [BMPR2]
- 118431119 [NBL1] -| 118411660 [BMP2] group
- 118430992 [CHRD] -| 118411660 [BMP2] group
- 118429497 [NOG] -| 118411660 [BMP2] group
- 118424403 [BAMBI] -| 118412357 [BMPR1B]/118405722 [ACVR1]
- the complex of 118412430 [SMAD4] + 118419549 [SMAD5] => 118410138 [ID2]
- 118425949 [ERK] -| 118419549 [SMAD5]; 118411260 [SMAD3]
- 118411260 [SMAD3] -> 118412430 [SMAD4]
- 118425044 [DCN]/118421862 [DCN] -| 118430343 [TGFB3]
- 118430343 [TGFB3] -> 118403077 [TGFBR2]
- 118403077 [TGFBR2] -> 118411230 [RHOA]/118425455 [RHOA]/118423227 [RHOA]; 118413730 [PPP2R1]/118411223 [PPP2C]
- 118413730 [PPP2R1]/118411223 [PPP2C] -> 118425804 [RPS6KB] (dephosphorylation)
- 118413602 [LTBP1] -| 118430343 [TGFB3]
- 118424403 [BAMBI] -| 118405617 [TGFBR1]
- 118405617 [TGFBR1] -> 118411260 [SMAD3] (phosphorylation)
- 118411318 [SMAD6] -| 118411260 [SMAD3]; 118419549 [SMAD5]
- 118411318 [SMAD6] --- 118428739 [SMURF]
- 118428739 [SMURF] -| the complex of 118403077 [TGFBR2] + 118405617 [TGFBR1]
- 118431809 [MADHIP] -+- 118411260 [SMAD3]
- the complex of 118412430 [SMAD4] + 118411260 [SMAD3] -> the complex of 118418507 [E2F4_5] + 118417066 [RBL1]
- the complex of 118418507 [E2F4_5] + 118417066 [RBL1] =| 118409317 [MYC]
- the complex of 118411438 [SKP1] + 118403913 [CUL1] + 118419573 [RBX1] -| 118411260 [SMAD3]
- 118429858 [SKI] --- the complex of 118426390 [NCOR1] + 118403920 [HDAC1_2] + 118412275 [SIN3A]
- the complex of 118429858 [SKI] + 118426390 [NCOR1] + 118403920 [HDAC1_2] + 118412275 [SIN3A] -| 118412430 [SMAD4]
- 118414309 [TGIF1] -| 118411260 [SMAD3]
- 118407744 [FST] -| 118423922 [INHBB]
- 118423922 [INHBB] -> 118403120 [ACVR2B]
- 118423922 [INHBB] -| 118430343 [TGFB3]; 118412021 [NODAL]
- 118412021 [NODAL] -> 118403120 [ACVR2B]
- 118408792 [LEFTY] -| 118430343 [TGFB3]; 118412021 [NODAL]
- 118424403 [BAMBI] -| 118405722 [ACVR1]
- 118405722 [ACVR1] -> 118411260 [SMAD3] (phosphorylation)
- the complex of 118412430 [SMAD4] + 118411260 [SMAD3] => 118412402 [PITX2]

## Genes
- 118430992: chordin-like [K04657]
- 118429497: noggin-2-like [K04658]
- 118431119: neuroblastoma suppressor of tumorigenicity 1-like [K19558]
- 118424275: uncharacterized protein LOC118424275 [K23318]
- 118432413: uncharacterized protein LOC118432413 [K23318]
- 118425044: decorin-like [K04660]
- 118421862: decorin-like [K04660]
- 118408792: left-right determination factor 1-like [K04668]
- 118407744: follistatin-A-like isoform X1 [K04661]
- 118411660: bone morphogenetic protein 2-like [K21283]
- 118427296: uncharacterized protein LOC118427296 [K04662]
- 118423922: inhibin beta B chain-like [K22687]
- 118404943: bone morphogenetic protein 7-like [K16621]
- 118417252: growth/differentiation factor 6-like [K04664]
- 118432320: bone morphogenetic protein 2-like [K20013]
- 118432394: bone morphogenetic protein 4-like [K20013]
- 118410647: thrombospondin type-1 domain-containing protein 4-like [K23377]
- 118428513: mucin-like protein [K06825]
- 118420963: fibrillin-1-like [K06825]
- 118413602: latent-transforming growth factor beta-binding protein 1-like [K19559]
- 118430343: transforming growth factor beta-2 proprotein-like isoform X1 [K13377]
- 118412021: nodal-like [K04666]
- 118412357: bone morphogenetic protein receptor type-1B-like [K13578; EC 2.7.11.30]
- 118405722: activin receptor type-1-like [K04675; EC 2.7.11.30]
- 118403893: bone morphogenetic protein receptor type-2-like [K04671; EC 2.7.11.30]
- 118412265: neogenin-like [K06766]
- 118409670: repulsive guidance molecule A-like [K23096]
- 118405617: TGF-beta receptor type-1-like isoform X1 [K04674; EC 2.7.11.30]
- 118403077: TGF-beta receptor type-2-like isoform X1 [K04388; EC 2.7.11.30]
- 118403120: activin receptor type-2A-like isoform X1 [K13596; EC 2.7.11.30]
- 118424403: BMP and activin membrane-bound inhibitor homolog [K10162]
- 118419549: mothers against decapentaplegic homolog 5-like isoform X1 [K16790]
- 118411260: mothers against decapentaplegic homolog 3-like [K23605]
- 118412430: mothers against decapentaplegic homolog 4-like isoform X1 [K04501]
- 118411318: mothers against decapentaplegic homolog 6-like [K04677]
- 118428739: E3 ubiquitin-protein ligase SMURF2-like isoform X1 [K04678; EC 2.3.2.26]
- 118431809: zinc finger FYVE domain-containing protein 9-like isoform X1 [K04679]
- 118419573: RING-box protein 1 [K03868; EC 2.3.2.32]
- 118403913: cullin-1 [K03347]
- 118411438: S-phase kinase-associated protein 1 isoform X1 [K03094]
- 118425949: mitogen-activated protein kinase 1-like [K04371; EC 2.7.11.24]
- 118411230: rho-related GTP-binding protein RhoA-C [K04513]
- 118425455: ras-like GTP-binding protein Rho1 [K04513]
- 118423227: ras-like GTP-binding protein RHO [K04513]
- 118413730: serine/threonine-protein phosphatase 2A 65 kDa regulatory subunit A alpha isoform-like isoform X1 [K03456]
- 118411223: serine/threonine-protein phosphatase 2A catalytic subunit beta isoform [K04382; EC 3.1.3.16]
- 118425804: ribosomal protein S6 kinase beta-1-like [K04688; EC 2.7.11.1]
- 118410138: DNA-binding protein inhibitor ID-2-like [K17693]
- 118417066: retinoblastoma-like protein 1 isoform X1 [K04681]
- 118418507: transcription factor E2F5-like [K04682]
- 118419748: CREB-binding protein-like isoform X1 [K04498; EC 2.3.1.48]
- 118429858: ski oncogene-like [K26503]
- 118412275: paired amphipathic helix protein Sin3a-like isoform X1 [K11644]
- 118403920: histone deacetylase 1-like isoform X1 [K06067; EC 3.5.1.98]
- 118426390: nuclear receptor corepressor 1-like isoform X1 [K04650]
- 118414309: iroquois-class homeodomain protein irx-5-like isoform X1 [K19383]
- 118409317: transcriptional regulator Myc-like [K04377]
- 118412402: pituitary homeobox x isoform X1 [K04686]
